Protein homeostasis > ubiquitin-proteasome system > ubiquitin-fold protein conjugation > ubiquitin conjugation (ubiquitylation) > ubiquitin-conjugating E2 protein (UBC)
Phyllostachys edulis, MapMan bin assignment (PLAZA 5.0)

Identifier: 19.2.2.1.3
Parent bin: Protein homeostasis > ubiquitin-proteasome system > ubiquitin-fold protein conjugation > ubiquitin conjugation (ubiquitylation)

Genes assigned to this bin (33):
PH02Gene26844, PH02Gene08717, PH02Gene24945, PH02Gene34300, PH02Gene05805, PH02Gene11016, PH02Gene34382, PH02Gene15179, PH02Gene43316, PH02Gene26114, PH02Gene07789, PH02Gene11825, PH02Gene29916, PH02Gene04274, PH02Gene02662, PH02Gene07277, PH02Gene01379, PH02Gene06701, PH02Gene34103, PH02Gene09597, PH02Gene40919, PH02Gene37627, PH02Gene05807, PH02Gene41694, PH02Gene40812,
PH02Gene22943, PH02Gene24883, PH02Gene03615, PH02Gene32855, PH02Gene28890, PH02Gene27347, PH02Gene15688, PH02Gene27533
